A KEGG organism pathway
Organism: Ancylobacter pratisalsi (Prokaryotes > Bacteria > Alphaproteobacteria > Ancylobacter)
The steps and any description are KEGG's general ones. This genome's genes are matched to them by orthology.

Reactions
* Chloroacetaldehyde => Chloroacetic acid. Chloroacetaldehyde + NAD+ + H2O <=> Chloroacetic acid + NADH + H+ (R05286, EC 1.2.1.3). Catalysed by aldehyde dehydrogenase (NAD+): G3A50_13020, G3A50_21190.
* 2-Chloroethanol => Chloroacetaldehyde. 2-Chloroethanol + 2 Ferricytochrome cL <=> Chloroacetaldehyde + 2 Ferrocytochrome cL + 2 H+ (R09128, EC 1.1.2.7). Catalysed by methanol dehydrogenase (cytochrome c) subunit 1: G3A50_20130; methanol dehydrogenase (cytochrome c) subunit 2: G3A50_20145.
* trans-3-Chloro-2-propene-1-ol => trans-3-Chloroallyl aldehyde. trans-3-Chloro-2-propene-1-ol + NAD+ <=> trans-3-Chloroallyl aldehyde + NADH + H+ (R05233, EC 1.1.1.1). Catalysed by S-(hydroxymethyl)glutathione dehydrogenase / alcohol dehydrogenase: G3A50_03980, G3A50_08350; alcohol dehydrogenase, propanol-preferring: adhP (G3A50_07080), G3A50_07085.
* trans-3-Chloroallyl aldehyde => trans-3-Chloroacrylic acid. trans-3-Chloroallyl aldehyde + H2O <=> trans-3-Chloroacrylic acid + 2 H+ (R05237, EC 1.2.1.3). Catalysed by aldehyde dehydrogenase (NAD+): G3A50_13020, G3A50_21190.
* cis-3-Chloro-2-propene-1-ol => cis-3-Chloroallyl aldehyde. cis-3-Chloro-2-propene-1-ol + NAD+ <=> cis-3-Chloroallyl aldehyde + NADH + H+ (R05234, EC 1.1.1.1). Catalysed by S-(hydroxymethyl)glutathione dehydrogenase / alcohol dehydrogenase: G3A50_03980, G3A50_08350; alcohol dehydrogenase, propanol-preferring: adhP, G3A50_07085.
* cis-3-Chloroallyl aldehyde => cis-3-Chloroacrylic acid. cis-3-Chloroallyl aldehyde + H2O <=> cis-3-Chloroacrylic acid + 2 H+ (R05238, EC 1.2.1.3). Catalysed by aldehyde dehydrogenase (NAD+): G3A50_13020, G3A50_21190.

The pathway described above: Chloroalkane and chloroalkene degradation - Ancylobacter pratisalsi
KEGG pathway apra00625
Class: Metabolism > Xenobiotics biodegradation and metabolism
